Organism: Homo sapiens

Components:
MAP3K20 (Mitogen-activated protein kinase kinase kinase 20, UniProt Q9NYL2)
ABCF2 (ATP-binding cassette sub-family F member 2, UniProt Q9UG63)

hu.MAP: huMAP3_06981.1
Evidence: machine learning method evidence used in automatic assertion (ECO:0008004)

Complex: Predicted complex ABCF2-MAP3K20
Complex Portal accession: CPX-22095